EMBL GEMs Treponema lecithinolyticum ATCC 700332: genome-scale metabolic model of Treponema lecithinolyticum ATCC 700332
Built automatically with CarveMe from the RefSeq genome (Machado et al. 2018, PMID 30192979).

The model has 1212 reactions, 925 metabolites and 403 genes. Metabolites by compartment: cytosol 627, extracellular space 149, periplasm 149.
The model file names no subsystems; reactions are grouped by the subsystem or pathway that their identifiers have in BiGG, VMH, KEGG or MetaCyc, so a group may be only a fragment of its pathway.

Subsystems (reactions, genes):
- Exchange and demand reactions: 150, 0
- Cell Envelope Biosynthesis: 108, 28
- Transport, Inner Membrane: 94, 31
- Nucleotide Salvage Pathway: 91, 37
- Glycerophospholipid metabolism: 91, 10
- Alternate Carbon Metabolism: 77, 71
- Cofactor and Prosthetic Group Biosynthesis: 72, 42
- Transport: 70, 64
- Transport, Outer Membrane Porin: 63, 1
- Membrane Lipid Metabolism: 35, 11
- Murein Recycling: 24, 14
- Transport, extracellular: 22, 4
- Glycolysis / Gluconeogenesis: 20, 22
- Purine and Pyrimidine Biosynthesis: 15, 12
- Methionine Metabolism: 15, 7
- Arginine and proline metabolism: 13, 7
- Murein Biosynthesis: 13, 7
- Reactions with no subsystem: 13, 7
- Pyruvate metabolism: 11, 10
- Inorganic Ion Transport and Metabolism: 11, 7
- Tyrosine, Tryptophan, and Phenylalanine Metabolism: 11, 6
- Cysteine Metabolism: 10, 7
- Citric Acid Cycle: 9, 5
- Pentose phosphate pathway: 8, 10
- 4 hydroxyphenylacetate catabolism: 7, 2
- Aromatic Compound degradation: 7, 0
- Fatty Acid Metabolism: 7, 0
- Transport, Outer Membrane: 6, 1
- Alanine and Aspartate Metabolism: 6, 6
- Threonine and Lysine Metabolism: 6, 3
- Folate Metabolism: 6, 5
- Nucleotides and nucleic acids: 5, 2
- Pyrimidine metabolism: 5, 3
- Glycine and Serine Metabolism: 5, 6
- Anaplerotic Reactions: 5, 3
- PHAs Metabolism: 4, 0
- Central Metabolism: 4, 4
- Nucleotide Metabolism: 3, 3
- Folate biosynthesis: 3, 2
- Energy Metabolism: 3, 1
- Galactose metabolism: 3, 1
- Glutamate metabolism: 3, 2
- Methylglyoxal Metabolism: 3, 2
- Fatty acid synthesis: 3, 2
- NAD Metabolism: 3, 3
- Oxidative Phosphorylation: 3, 1
- Amino Acid Metabolism: 3, 0
- TCA cycle: 2, 1
- Tryptophan metabolism: 2, 3
- Carbohydrates and related molecules: 2, 1
- Glycine, serine and threonine metabolism: 2, 0
- Butanoate metabolism: 2, 1
- Nitrogen metabolism: 2, 1
- Secondary transporters: 2, 1
- Purine metabolism: 2, 1
- Fructose and mannose metabolism: 2, 3
- Vitamins and Cofactor Biosynthesis: 2, 1
- Amino acids and related molecules: 2, 1
- Biomass and maintenance functions: 2, 3
- Pentose and glucuronate interconversions: 2, 0
- Aminosugars metabolism: 1, 0
- Propanoate metabolism: 1, 1
- Nucleotides: 1, 1
- Thiamine metabolism: 1, 0
- IMP Biosynthesis: 1, 0
- ARG transport: 1, 0
- Other Amino Acid Metabolism: 1, 1
- Other function: 1, 1
- Transport, ABC system: 1, 0
- Alternate Carbon and Nitrogen source, Amines and Polyamines Metabolism: 1, 1
- Aromatic Compounds Degradation, B Ketoadipate pathway: 1, 0
- Fatty acid activation: 1, 1
- Putative Transporters: 1, 0
- Glycerolipid metabolism: 1, 1
- Glyoxylate Metabolism: 1, 0
- Calvin cycle/Pentose phosphate pathway: 1, 0
- Glutathione metabolism: 1, 1
- Tyrosine metabolism: 1, 1
- Lipids: 1, 2
- Fatty acid elongation: 1, 2
- Starch and sucrose metabolism: 1, 1
- Polyprenyl Metabolism: 1, 1
- Photosynthesis: 1, 1
- Inositol phosphate metabolism: 1, 0
- Nicotinate and nicotinamide metabolism: 1, 1
- Respiration: 1, 1
- Histidine metabolism: 1, 1
- Vitamin B6 metabolism: 1, 0
- Raffinose Metabolism: 1, 1
- PEP-dependent transporter: 1, 0
- Oxidoreduction of electron transfer metabolites: 1, 0
- SUCC transport: 1, 1
- FUM transport: 1, 1
- SUC transport: 1, 0
- ATP-driven transport: 1, 5
- Sulfur metabolism: 1, 0
- Aminosugar metabolism: 1, 1

Biomass reaction Biomass reaction: 0.000215957 10-Formyltetrahydrofolate + 0.497466 L-Alanine + 0.000215957 S-Adenosyl-L-methionine + 0.286451 L-Arginine + 0.233442 L-Asparagine + 0.233442 L-Aspartate + 52.4155 ATP + 0.00504062 Calcium + 0.00504062 Chloride + 0.000557809 Coenzyme A + 9.68419e-05 Co2+ + 0.129292 CTP + 0.000686609 Cu2+ + 0.0886878 L-Cysteine + 0.0253397 DATP + 0.0261638 DCTP + 0.0261638 DGTP + 0.0253397 DTTP + 0.000215957 Flavin adenine dinucleotide oxidized + 0.00650293 Fe2+ + 0.00756142 Fe3+ + 0.254849 L-Glutamine + 0.254849 L-Glutamate + 0.59329 Glycine + 0.208303 GTP + 47.0666 H2O + 0.0917461 L-Histidine + 0.281354 L-Isoleucine + 0.189029 Potassium + 0.436303 L-Leucine + 0.332324 L-Lysine + 0.148832 L-Methionine + 0.00840103 Magnesium + 0.000215957 5,10-Methylenetetrahydrofolate + 0.000669178 Mn2+ + 9.68419e-05 Menaquinol 8 + 0.00177318 Nicotinamide adenine dinucleotide + 0.000432883 Nicotinamide adenine dinucleotide phosphate + 0.179414 L-Phenylalanine + 0.214074 L-Proline + 0.000215957 Pyridoxal 5'-phosphate + 0.000215957 Riboflavin + 0.208977 L-Serine + 0.004201 Sulfate + 0.000215957 5,6,7,8-Tetrahydrofolate + 0.000215957 Thiamine diphosphate + 0.245675 L-Threonine + 0.0550478 L-Tryptophan + 0.133541 L-Tyrosine + 0.0968419 Undecaprenyl-diphospho-N-acetylmuramoyl-(N-acetylglucosamine)-L-ala-D-glu-meso-2,6-diaminopimeloyl-D-ala-D-ala + 0.139553 UTP + 0.409798 L-Valine + 0.000330231 Zinc => 52.2462 ADP + 52.2462 H+ + 52.242 Phosphate + 0.749462 Diphosphate